1,4-dihydroxy-2-naphthoate biosynthesis in Cellulomonas triticagri

Class: Quinol/quinone metabolism. Proteins placed by automatic annotation (unreviewed entries).

Sub-pathway: 1,4-dihydroxy-2-naphthoate from chorismate
Step 6 of 7: 1,4-dihydroxy-2-naphthoyl-CoA synthase (EC 4.1.3.36). Genes: menB (EBM89_05545, A0A3M2JH34)
  2-succinylbenzoyl-CoA + H(+) = 1,4-dihydroxy-2-naphthoyl-CoA + H2O [RHEA:26562]
